Pathway: Pyrimidine metabolism - Malaciobacter canalis
KEGG pathway acaa00240
Organism: Malaciobacter canalis (Prokaryotes > Bacteria > Campylobacterota > Malaciobacter)
Genes are placed on KEGG's reference pathway by orthology. The organism may not use every step.
Class: Metabolism > Nucleotide metabolism

## Pyrimidine ribonucleotide biosynthesis, UMP => UDP/UTP,CDP/CTP (module M00052, complete in this genome)
(1) UMP <=> UDP. ATP + UMP <=> ADP + UDP (R00158, EC 2.7.4.22). Catalysed by uridylate kinase: pyrH (ACAN_0845).
(2) UDP <=> UTP. ATP + UDP <=> ADP + UTP (R00156, EC 2.7.4.6). Catalysed by nucleoside-diphosphate kinase: ndk (ACAN_2434).
(3) UTP => CTP. ATP + UTP + Ammonia <=> ADP + Orthophosphate + CTP (R00571, EC 6.3.4.2). Catalysed by CTP synthase: pyrG (ACAN_2721). Alternatively: ATP + UTP + L-Glutamine + H2O <=> ADP + Orthophosphate + CTP + L-Glutamate (R00573, EC 6.3.4.2). Catalysed by CTP synthase: pyrG.
(4) CTP <=> CDP. ATP + CDP <=> ADP + CTP (R00570, EC 2.7.4.6). Catalysed by nucleoside-diphosphate kinase: ndk.

## Deoxyribonucleotide biosynthesis, ADP/GDP/CDP/UDP => dATP/dGTP/dCTP/dUTP (module M00053, complete in this genome)
(1) ADP => dADP. dADP + Thioredoxin disulfide + H2O <=> Thioredoxin + ADP (R02017, EC 1.17.4.1). Catalysed by ribonucleoside-diphosphate reductase alpha chain: nrdA (ACAN_0016); ribonucleoside-diphosphate reductase beta chain: nrdB (ACAN_0017).
(2) dADP => dATP. ATP + dADP <=> ADP + dATP (R01137, EC 2.7.4.6). Catalysed by nucleoside-diphosphate kinase: ndk.
(3) New starting compound: GDP => dGDP. dGDP + Thioredoxin disulfide + H2O <=> GDP + Thioredoxin (R02019, EC 1.17.4.1). Catalysed by ribonucleoside-diphosphate reductase alpha chain: nrdA; ribonucleoside-diphosphate reductase beta chain: nrdB.
(4) dGDP => dGTP. ATP + dGDP <=> ADP + dGTP (R01857, EC 2.7.4.6). Catalysed by nucleoside-diphosphate kinase: ndk.
(5) New starting compound: CDP => dCDP. dCDP + Thioredoxin disulfide + H2O <=> Thioredoxin + CDP (R02024, EC 1.17.4.1). Catalysed by ribonucleoside-diphosphate reductase alpha chain: nrdA; ribonucleoside-diphosphate reductase beta chain: nrdB.
(6) dCDP <=> dCTP. ATP + dCDP <=> ADP + dCTP (R02326, EC 2.7.4.6). Catalysed by nucleoside-diphosphate kinase: ndk.
(7) New starting compound: UDP => dUDP. dUDP + Thioredoxin disulfide + H2O <=> Thioredoxin + UDP (R02018, EC 1.17.4.1). Catalysed by ribonucleoside-diphosphate reductase alpha chain: nrdA; ribonucleoside-diphosphate reductase beta chain: nrdB.
(8) dUDP <=> dUTP. ATP + dUDP <=> ADP + dUTP (R02331, EC 2.7.4.6). Catalysed by nucleoside-diphosphate kinase: ndk.

## De novo pyrimidine biosynthesis, glutamine (+ PRPP) => UMP (module M00051, partly present)
(1) L-Glutamine => Carbamoyl phosphate. 2 ATP + L-Glutamine + HCO3- + H2O <=> 2 ADP + Orthophosphate + L-Glutamate + Carbamoyl phosphate (R00575, EC 6.3.5.5). Catalysed by carbamoyl-phosphate synthase large subunit: carB (ACAN_1223); carbamoyl-phosphate synthase small subunit: carA (ACAN_0171).
(2) Carbamoyl phosphate => N-Carbamoyl-L-aspartate. Carbamoyl phosphate + L-Aspartate <=> Orthophosphate + N-Carbamoyl-L-aspartate (R01397, EC 2.1.3.2). Catalysed by aspartate carbamoyltransferase catalytic subunit: pyrB (ACAN_2448).
(3) N-Carbamoyl-L-aspartate <=> (S)-Dihydroorotate. (S)-Dihydroorotate + H2O <=> N-Carbamoyl-L-aspartate (R01993, EC 3.5.2.3). Catalysed by dihydroorotase: pyrC (ACAN_2546).
(4) (S)-Dihydroorotate <=> Orotate. (S)-Dihydroorotate + Quinone <=> Orotate + Hydroquinone (R01868, EC 1.3.5.2). Catalysed by dihydroorotate dehydrogenase: pyrD (ACAN_1825).
(5) Orotate + 5-Phospho-alpha-D-ribose 1-diphosphate <=> Orotidine 5'-phosphate. Orotidine 5'-phosphate + Diphosphate <=> Orotate + 5-Phospho-alpha-D-ribose 1-diphosphate (R01870, EC 2.4.2.10). Catalysed by orotate phosphoribosyltransferase: pyrE (ACAN_2751).
(6) Orotidine 5'-phosphate => UMP. Orotidine 5'-phosphate <=> UMP + CO2 (R00965, EC 4.1.1.23). Catalysed by orotidine-5'-phosphate decarboxylase: pyrF (ACAN_0210).

## Pyrimidine deoxyribonucleotide biosynthesis, UDP => dTTP (module M00938, partly present)
(1) UDP => dUDP. Reaction R02018 (nrdA, nrdB), as in step 7 of module M00053.
(2) dUDP <=> dUTP. Reaction R02331 (ndk), as in step 8 of module M00053.
(3) dUTP => dUMP. Reaction R02100. No gene is listed for this step.
(4) dUMP => dTMP. dUMP + 5,10-Methylenetetrahydrofolate <=> Dihydrofolate + dTMP (R02101, EC 2.1.1.45). Catalysed by thymidylate synthase: thyA (ACAN_2413).
(5) dTMP => dTDP. ATP + dTMP <=> ADP + dTDP (R02094, EC 2.7.4.9). Catalysed by dTMP kinase: tmk (ACAN_1687).
(6) dTDP <=> dTTP. ATP + dTDP <=> ADP + dTTP (R02093, EC 2.7.4.6). Catalysed by nucleoside-diphosphate kinase: ndk.

## Further reactions
- Uracil => UMP. UMP + Diphosphate <=> Uracil + 5-Phospho-alpha-D-ribose 1-diphosphate (R00966, EC 2.4.2.9). Catalysed by uracil phosphoribosyltransferase: upp (ACAN_1881).
- UMP => Uridine. UMP + H2O <=> Uridine + Orthophosphate (R00963, EC 3.1.3.5). Catalysed by 5'/3'-nucleotidase: umpG (ACAN_2730).
- Uridine <=> Uracil. Uridine + Orthophosphate <=> Uracil + alpha-D-Ribose 1-phosphate (R01876, EC 2.4.2.2). Catalysed by purine/pyrimidine-nucleoside phosphorylase: ACAN_0906.
- dUMP => dUDP. ATP + dUMP <=> ADP + dUDP (R02098, EC 2.7.4.9). Catalysed by dTMP kinase: tmk.
- dUMP => Deoxyuridine. dUMP + H2O <=> Deoxyuridine + Orthophosphate (R02102, EC 3.1.3.5). Catalysed by 5'/3'-nucleotidase: umpG.
- dTMP => Thymidine. dTMP + H2O <=> Thymidine + Orthophosphate (R01569, EC 3.1.3.5). Catalysed by 5'/3'-nucleotidase: umpG.
- Thymidine <=> Thymine + 2-Deoxy-D-ribose 1-phosphate. Thymidine + Orthophosphate <=> Thymine + 2-Deoxy-D-ribose 1-phosphate (R01570, EC 2.4.2.2). Catalysed by purine/pyrimidine-nucleoside phosphorylase: ACAN_0906.
- dTTP => dTMP. dTTP + H2O <=> dTMP + Diphosphate (R11323, EC 3.6.1.-). Catalysed by nucleoside triphosphate pyrophosphatase: maf (ACAN_0349).
- UTP => UMP. UTP + H2O <=> UMP + Diphosphate (R00662, EC 3.6.1.-). Catalysed by nucleoside triphosphate pyrophosphatase: maf.
- UTP => dUTP. UTP + Formate <=> dUTP + CO2 + H2O (R11635, EC 1.1.98.6). Catalysed by ribonucleoside-triphosphate reductase (formate): nrdD2 (ACAN_1394).
- CTP => CMP. CTP + H2O <=> CMP + Diphosphate (R00515, EC 3.6.1.-). Catalysed by nucleoside triphosphate pyrophosphatase: maf.
- Cytosine <=> Cytidine. Cytidine + Orthophosphate <=> Cytosine + alpha-D-Ribose 1-phosphate (R02296, EC 2.4.2.2). Catalysed by purine/pyrimidine-nucleoside phosphorylase: ACAN_0906.
- CMP => Cytidine. CMP + H2O <=> Cytidine + Orthophosphate (R00511, EC 3.1.3.5). Catalysed by 5'/3'-nucleotidase: umpG.
- dCMP => dUMP. dCMP + H2O <=> dUMP + Ammonia (R01663, EC 3.5.4.12). Catalysed by dCMP deaminase: ACAN_0069.
- dCMP => Deoxycytidine. dCMP + H2O <=> Deoxycytidine + Orthophosphate (R01664, EC 3.1.3.5). Catalysed by 5'/3'-nucleotidase: umpG.
- 2'-Deoxy-5-hydroxymethylcytidine-5'-diphosphate => 2'-Deoxy-5-hydroxymethylcytidine-5'-triphosphate. 2'-Deoxy-5-hydroxymethylcytidine-5'-diphosphate + ATP <=> 2'-Deoxy-5-hydroxymethylcytidine-5'-triphosphate + ADP (R00139, EC 2.7.4.6). Catalysed by nucleoside-diphosphate kinase: ndk.
- CTP => dCTP. CTP + Formate <=> dCTP + CO2 + H2O (R11636, EC 1.1.98.6). Catalysed by ribonucleoside-triphosphate reductase (formate): nrdD2.
- 2',3'-Cyclic UMP => 3'-UMP. 2',3'-Cyclic UMP + H2O <=> 3'-UMP (R03538, EC 3.1.4.16). Catalysed by 2',3'-cyclic-nucleotide 2'-phosphodiesterase: ACAN_0580.
- 3'-UMP => Uridine. 3'-UMP + H2O <=> Uridine + Orthophosphate (R01877, EC 3.1.3.6). Catalysed by 5'/3'-nucleotidase: umpG.
- 2',3'-Cyclic CMP => 3'-CMP. 2',3'-Cyclic CMP + H2O <=> 3'-CMP (R03929, EC 3.1.4.16). Catalysed by 2',3'-cyclic-nucleotide 2'-phosphodiesterase: ACAN_0580.
- 3'-CMP => Cytidine. 3'-CMP + H2O <=> Cytidine + Orthophosphate (R02370, EC 3.1.3.6). Catalysed by 5'/3'-nucleotidase: umpG.

## Modules complete in this genome
- Pyrimidine ribonucleotide biosynthesis, UMP => UDP/UTP,CDP/CTP (M00052)
- Deoxyribonucleotide biosynthesis, ADP/GDP/CDP/UDP => dATP/dGTP/dCTP/dUTP (M00053)
